DUMP biosynthesis in Micavibrio aeruginosavorus ARL-13

Class: Pyrimidine metabolism. Proteins placed by automatic annotation (unreviewed entries).

Sub-pathway: dUMP from dCTP (dUTP route)
Step 1 of 2: dCTP deaminase (EC 3.5.4.13). Genes: dcd (MICA_618, G2KN21)
  dCTP + H2O + H(+) = dUTP + NH4(+) [RHEA:22680]
Step 2 of 2: dUTP diphosphatase (EC 3.6.1.23). Genes: dut (MICA_913, G2KSG1)
  dUTP + H2O = dUMP + diphosphate + H(+) [RHEA:10248]
